Phospholipid metabolism in Nocardioides pocheonensis

Class: Lipid metabolism. Proteins placed by automatic annotation (unreviewed entries).

Other members. Genes: EFL26_23580 (A0A3N0GF88), pgsA (EFL26_07045, A0A3N0GUP5)
